A KEGG organism pathway
Organism: Ochotona curzoniae (black-lipped pika) (Eukaryotes > Animals > Mammals > Lagomorpha)
Genes are placed on KEGG's reference pathway by orthology. The organism may not use every step.

[Interactions and regulation (reference wiring, genes placed by orthology)]
TNF induces expression of VCAM1, SELE and ICAM1.
FASLG activates FAS by binding.
TLR9 activates MYD88.
THOP1 inhibits KNG1.
IFNG induces expression of ICAM1 and IDO2/IDO1.
GNAQ indirectly activates PLCB2 group (PLCB2, PLCB3, PLCB1, PLCB4).
PLCB2 group indirectly activates PRKCA/PRKCB/PRKCG via Calcium cation.

[Genes]
IDO2 (121165520): indoleamine 2,3-dioxygenase [K00463; EC 1.13.11.52]
IDO1 (121165573): indoleamine 2,3-dioxygenase [K00463; EC 1.13.11.52]
THOP1 (121163181): thimet oligopeptidase [K01392; EC 3.4.24.15]
PRKCA (121162506): (RefSeq) protein kinase C alpha type isoform X1 [K02677; EC 2.7.11.13]
TNF (121161949): tumor necrosis factor superfamily, member 2 [K03156]
KNG1 (121171321): (RefSeq) kininogen-1 isoform X1 [K03898]
FASLG (121159285): (RefSeq) tumor necrosis factor ligand superfamily member 6 [K04389]
FAS (121153305): (RefSeq) tumor necrosis factor receptor superfamily member 6 isoform X1 [K04390]
IL1B (121165081): interleukin 1 beta [K04519]
GNAQ (121162037): (RefSeq) guanine nucleotide-binding protein G(q) subunit alpha isoform X1 [K04634]
IFNG (121162848): interferon gamma [K04687]
MYD88 (121145767): myeloid differentiation primary response protein MyD88 [K04729]
IL6 (121145860): interleukin-6 [K05405]
IL12A (121152714): interleukin-12 subunit alpha [K05406]
IL12B (121153321): interleukin-12 subunit beta [K05425]
IL10 (121159854): interleukin-10 [K05443]
IL18 (121154117): interleukin 18 [K05482]
PLCB2 (121148559): (RefSeq) 1-phosphatidylinositol 4,5-bisphosphate phosphodiesterase beta-2 isoform X1 [K05858; EC 3.1.4.11]
PLCB3 (121150217): (RefSeq) 1-phosphatidylinositol 4,5-bisphosphate phosphodiesterase beta-3 isoform X1 [K05858; EC 3.1.4.11]
PLCB1 (121157016): (RefSeq) 1-phosphatidylinositol 4,5-bisphosphate phosphodiesterase beta-1 isoform X1 [K05858; EC 3.1.4.11]
PLCB4 (121157174): (RefSeq) 1-phosphatidylinositol 4,5-bisphosphate phosphodiesterase beta-4 isoform X1 [K05858; EC 3.1.4.11]
LAMA4 (121158438): laminin, alpha 4 [K06241]
ICAM1 (121160459): (RefSeq) intercellular adhesion molecule 1 isoform X1 [K06490]
SELE (121160749): (RefSeq) LOW QUALITY PROTEIN: E-selectin [K06494]
VCAM1 (121168435): (RefSeq) vascular cell adhesion protein 1 isoform X1 [K06527]
APOA1 (121154311): (RefSeq) apolipoprotein A-I [K08757]
TLR9 (121166012): (RefSeq) toll-like receptor 9 [K10161]
NPPA (121161503): natriuretic peptide A [K12334]
HBA1 (121151821): (RefSeq) hemoglobin subunit alpha [K13822]
121145379: hemoglobin subunit beta [K13823]
121145380: hemoglobin subunit beta-like [K13823]
121145513: hemoglobin subunit beta-like isoform X1 [K13823]
121145516: hemoglobin subunit beta-like [K13823]
121156001: hemoglobin subunit beta-like [K13823]
121156002: hemoglobin subunit beta-like isoform X1 [K13823]
121156003: hemoglobin subunit beta [K13823]
PRKCB (121151603): classical protein kinase C beta type [K19662; EC 2.7.11.13]
PRKCG (121154931): classical protein kinase C gamma type [K19663; EC 2.7.11.13]

The pathway described above: African trypanosomiasis - Ochotona curzoniae (black-lipped pika)
KEGG pathway ocz05143
Class: Human Diseases > Infectious disease: parasitic
